Pathway: RNA polymerase - Bufo bufo (common toad)
KEGG pathway bbuf03020
Organism: Bufo bufo (common toad) (Eukaryotes > Animals > Amphibians > Anura)
Genes are placed on KEGG's reference pathway by orthology. The organism may not use every step.
Class: Genetic Information Processing > Transcription

[Genes]
- POLR1A (120990427): DNA-directed RNA polymerase I subunit RPA1 isoform X1 [K02999; EC 2.7.7.6]
- POLR1H (120985359): DNA-directed RNA polymerase I subunit RPA12 [K03000]
- POLR1B (120998799): DNA-directed RNA polymerase I subunit RPA2 [K03002; EC 2.7.7.6]
- POLR1F (121002296): DNA-directed RNA polymerase I subunit RPA43 [K03004]
- POLR1E (120989319): DNA-directed RNA polymerase I subunit RPA49 [K03005]
- POLR2A (120986735): DNA-directed RNA polymerase II subunit RPB1 [K03006; EC 2.7.7.6]
- POLR2L (120980998): DNA-directed RNA polymerases I, II, and III subunit RPABC5 [K03007]
- 121002452: DNA-directed RNA polymerases I, II, and III subunit RPABC5-like [K03007]
- POLR2J (120995490): DNA-directed RNA polymerase II subunit RPB11-a [K03008]
- POLR2K (121001462): DNA-directed RNA polymerases I, II, and III subunit RPABC4 [K03009]
- POLR2B (120989637): DNA-directed RNA polymerase II subunit RPB2 [K03010; EC 2.7.7.6]
- POLR2C (120980717): DNA-directed RNA polymerase II subunit RPB3 [K03011]
- POLR2D (120997723): DNA-directed RNA polymerase II subunit RPB4 [K03012]
- POLR2E (120989464): LOW QUALITY PROTEIN: DNA-directed RNA polymerases I, II, and III subunit RPABC1 [K03013]
- POLR2F (120979618): DNA-directed RNA polymerases I, II, and III subunit RPABC2 [K03014]
- POLR2G (120981218): DNA-directed RNA polymerase II subunit RPB7 [K03015]
- POLR2H (120996915): DNA-directed RNA polymerases I, II, and III subunit RPABC3 [K03016]
- POLR2I (120977734): DNA-directed RNA polymerase II subunit RPB9 isoform X1 [K03017]
- POLR3A (121003513): DNA-directed RNA polymerase III subunit RPC1 [K03018; EC 2.7.7.6]
- POLR3K (121007740): DNA-directed RNA polymerase III subunit RPC11 [K03019]
- 120977324: DNA-directed RNA polymerases I and III subunit RPAC2 [K03020]
- POLR3B (121007571): DNA-directed RNA polymerase III subunit RPC2 [K03021; EC 2.7.7.6]
- POLR3H (120979448): DNA-directed RNA polymerase III subunit RPC8 [K03022]
- POLR3C (120982596): DNA-directed RNA polymerase III subunit RPC3 [K03023]
- POLR3GL (120981817): DNA-directed RNA polymerase III subunit RPC7 [K03024]
- POLR3G (120991373): DNA-directed RNA polymerase III subunit RPC7 [K03024]
- POLR3F (120998824): DNA-directed RNA polymerase III subunit RPC6 [K03025]
- POLR3D (120986288): DNA-directed RNA polymerase III subunit RPC4 [K03026]
- POLR1C (120997573): DNA-directed RNA polymerases I and III subunit RPAC1 [K03027]
- POLR3E (121008034): DNA-directed RNA polymerase III subunit RPC5 [K14721]
- POLR2M (120985767): DNA-directed RNA polymerase II subunit GRINL1A [K21987]
- CRCP (120995524): DNA-directed RNA polymerase III subunit RPC9 [K25304]
